Organism: Musa acuminata
Source: MapMan bin assignment (PLAZA 5.0)

NAC heterodimer (13):
Ma07_g16930, Ma01_g01660, Ma10_g12570, Ma05_g16320, Ma06_g17750, Ma10_g00750, Ma04_g21800, Ma03_g19380, Ma11_g19810, Ma01_g04960, Ma05_g17270, Ma06_g09890, Ma05_g22720

Subgroup 2 (1):
Ma01_g20960

Subgroup 3 (1):
Ma02_g07590

MapMan bin: Protein homeostasis > protein quality control > ribosome-associated chaperone activities
Identifier: 19.1.2
Parent bin: Protein homeostasis > protein quality control
Child terms with annotated genes: Protein homeostasis > protein quality control > ribosome-associated chaperone activities > NAC chaperone heterodimer (13); Protein homeostasis > protein quality control > ribosome-associated chaperone activities > co-chaperone (Jjj1) (1); Protein homeostasis > protein quality control > ribosome-associated chaperone activities > co-chaperone (ZRF) (1)
